DSG1: predicted functional interactions
Reactome functional interaction network. Organism: Homo sapiens.

- DSG1 has a predicted functional interaction (classifier score) with ANXA2 (0.88), CSTA (0.92), FLG2 (0.94), HSPA1A (0.88).